Organism: Fusarium pseudoanthophilum. Proteins placed by automatic annotation (unreviewed entries).

Member: sphingolipid 4-desaturase (EC 1.14.19.17). Genes: FPANT_10494 (A0A8H5NSL1)
  an N-acylsphinganine + 2 Fe(II)-[cytochrome b5] + O2 + 2 H(+) = an N-acylsphing-4-enine + 2 Fe(III)-[cytochrome b5] + 2 H2O [RHEA:46544]
Other members. Genes: FPANT_9385 (A0A8H5KTF8), FPANT_7658 (A0A8H5P3C0), FPANT_1004 (A0A8H5Q166)

Pathway: sphingolipid metabolism (lipid metabolism) in Fusarium pseudoanthophilum.
